Phytic acid biosynthesis

Organism: Medicago truncatula
Source: Plant Reactome R-MTR-9640027; GO: myo-inositol hexakisphosphate biosynthetic process (GO:0010264)

Inferred computationally, by protein orthology, from the curated rice pathway; names of forms and residue numbers follow that pathway's proteins.

Parent pathway: Secondary metabolism
Child pathways:
- Phytic acid biosynthesis (lipid-independent)

Participating genes (sub-pathways included) (9): LOC11405917, LOC11411180, LOC11422703, LOC11437604, LOC25485299, LOC25487306, LOC25489286, LOC25493763, gene47807